AGORA2 Oceanobacillus picturae strain S1: Glycolysis/gluconeogenesis
Organism: Oceanobacillus picturae strain S1
32 reactions and 37 genes.
Reactions are grouped by the subsystem they have in other AGORA2 strains.

1. 6-phospho-beta-glucosidase, EC 3.2.1.86
   H2O + Salicin 6-phosphate → 2-(Hydroxymethyl)phenol + D-Glucose 6-phosphate  (cytoplasm)
   Genes: g.242144.CDS.1323 or g.242144.CDS.2319 or g.242144.CDS.2178
   MetaNetX MNXR68225

2. alpha-D-Glucose 6-phosphate ketol-isomerase, EC 5.3.1.9
   D-Glucose 6-phosphate ⇌ beta-D-glucose 6-phosphate  (cytoplasm)
   Genes: g.242144.CDS.1636
   MetaNetX MNXR69084

3. beta-D-Glucose 6-phosphate ketol-isomerase, EC 5.3.1.9
   beta-D-glucose 6-phosphate ⇌ D-Fructose 6-phosphate  (cytoplasm)
   Genes: g.242144.CDS.1636
   MetaNetX MNXR82946

4. Phosphofructokinase, EC 2.7.1.11
   ATP + D-Fructose 6-phosphate → ADP + D-Fructose 1,6-bisphosphate + H+  (cytoplasm)
   Genes: g.242144.CDS.759 or g.242144.CDS.3465 or g.242144.CDS.3751
   MetaNetX MNXR102507

5. Fructose-Bisphosphate Aldolase, EC 4.1.2.13
   D-Fructose 1,6-bisphosphate ⇌ Dihydroxyacetone phosphate + Glyceraldehyde 3-phosphate  (cytoplasm)
   Genes: g.242144.CDS.3736
   Rhea 14732; KEGG R01068; MetaNetX MNXR99459

6. Triose-Phosphate Isomerase, EC 5.3.1.1
   Dihydroxyacetone phosphate ⇌ Glyceraldehyde 3-phosphate  (cytoplasm)
   Genes: g.242144.CDS.1425
   KEGG R01015; MetaNetX MNXR104918

7. Glyceraldehyde-3-Phosphate Dehydrogenase, EC 1.2.1.12, 1.2.1.59
   Glyceraldehyde 3-phosphate + NAD+ + phosphate ⇌ 3-Phospho-D-glyceroyl phosphate + H+ + NADH  (cytoplasm)
   Genes: g.242144.CDS.1050
   Rhea 10303; KEGG R01061; MetaNetX MNXR100040

8. Diphosphoglyceromutase, EC 5.4.2.4
   3-Phospho-D-glyceroyl phosphate ⇌ 2,3-bisphosphonato-D-glycerate(5-) + H+  (cytoplasm)
   Genes: g.242144.CDS.3278
   MetaNetX MNXR97765

9. D-Glyceraldehyde-3-phosphate:NADP+ oxidoreductase(phosphorylating), EC 1.2.1.13, 1.2.1.59
   Glyceraldehyde 3-phosphate + NADP+ + phosphate ⇌ 3-Phospho-D-glyceroyl phosphate + H+ + NADPH  (cytoplasm)
   Genes: g.242144.CDS.82
   MetaNetX MNXR50925

10. Phosphoglycerate Kinase, EC 2.7.2.3
   3-Phospho-D-glycerate + ATP ⇌ 3-Phospho-D-glyceroyl phosphate + ADP  (cytoplasm)
   Genes: g.242144.CDS.1299 or g.242144.CDS.525
   Rhea 14804; KEGG R01512; MetaNetX MNXR102538

11. Fructose-Bisphosphatase, EC 3.1.3.11
   D-Fructose 1,6-bisphosphate + H2O → D-Fructose 6-phosphate + phosphate  (cytoplasm)
   Genes: g.242144.CDS.1836 or g.242144.CDS.2268
   MetaNetX MNXR99465

12. Glucose-6-Phosphate Isomerase, EC 5.3.1.9
   D-Glucose 6-phosphate ⇌ D-Fructose 6-phosphate  (cytoplasm)
   Genes: g.242144.CDS.1636
   MetaNetX MNXR102535

13. Phosphoglucomutase, EC 5.4.2.2, 5.4.2.5, 5.4.2.8
   D-Glucose 1-phosphate ⇌ D-Glucose 6-phosphate  (cytoplasm)
   KEGG R08639; MetaNetX MNXR102548

14. Salicin 6 phosphate glucohydrolase, EC 3.2.1.86
   H2O + Salicin 6-phosphate → 2-(Hydroxymethyl)phenol + beta-D-glucose 6-phosphate  (cytoplasm)
   Genes: g.242144.CDS.1323 or g.242144.CDS.2319 or g.242144.CDS.2178 or g.242144.CDS.1323 or g.242144.CDS.2319 or g.242144.CDS.2178
   MetaNetX MNXR54928

15. Arbutin 6-phosphate glucohydrolase, EC 3.2.1.86
   Arbutin 6-phosphate + H2O → D-Glucose 6-phosphate + Hydroquinone  (cytoplasm)
   Genes: g.242144.CDS.1323 or g.242144.CDS.2319 or g.242144.CDS.2178
   MetaNetX MNXR80352

16. Arbutin 6-phosphate glucohydrolase, EC 3.2.1.86
   Arbutin 6-phosphate + H2O → beta-D-glucose 6-phosphate + Hydroquinone  (cytoplasm)
   Genes: g.242144.CDS.2178 or g.242144.CDS.2319 or g.242144.CDS.1323 or g.242144.CDS.1323 or g.242144.CDS.2319 or g.242144.CDS.2178
   MetaNetX MNXR79708

17. alcohol dehydrogenase (ethanol), EC 1.1.1.1, 1.1.1.71
   Ethanol + NAD+ ⇌ Acetaldehyde + H+ + NADH  (cytoplasm)
   Genes: g.242144.CDS.965 or g.242144.CDS.2934 or g.242144.CDS.2934 or g.242144.CDS.965
   Rhea 25293; KEGG R00754; MetaNetX MNXR95725

18. Aldehyde Dehydrogenase (Acetaldehyde, NAD), EC 1.2.1.3, 1.2.1.5
   Acetaldehyde + H2O + NAD+ → Acetate + 2 H+ + NADH  (cytoplasm)
   Genes: g.242144.CDS.1539 or g.242144.CDS.409 or g.242144.CDS.404 or g.242144.CDS.1564
   Rhea 25297; KEGG R00710; MetaNetX MNXR95749

19. Acetyl Coenzyme A Synthetase, EC 6.2.1.1
   Acetate + ATP + CoA → Acetyl-CoA + AMP + Diphosphate  (cytoplasm)
   Genes: g.242144.CDS.3345
   Rhea 23179; KEGG R00235; MetaNetX MNXR95413

20. pyruvate dehydrogenase (dihydrolipoamide) reversible, EC 2.3.1.12
   S-Acetyldihydrolipoamide + CoA ⇌ Acetyl-CoA + dihydrolipoamide  (cytoplasm)
   Genes: g.242144.CDS.943 or g.242144.CDS.1638
   MetaNetX MNXR55828

21. pyruvate dehydrogenase (dihydrolipoamide dehydrogenase), EC 1.8.1.4
   dihydrolipoamide + NAD+ → H+ + lipoamide + NADH  (cytoplasm)
   Genes: g.242144.CDS.526 or g.242144.CDS.823 or g.242144.CDS.1803
   MetaNetX MNXR55548

22. aldehyde dehydrogenase D glyceraldehyde NAD
   D-Glyceraldehyde + H2O + NAD+ → D-glycerate + 2 H+ + NADH  (cytoplasm)
   Genes: g.242144.CDS.1564 or g.242144.CDS.1539 or g.242144.CDS.409 or g.242144.CDS.404

23. 6-phospho-beta-glucosidase, EC 3.2.1.86
   6-Phospho-beta-D-glucosyl-(1,4)-D-glucose + H2O → D-Glucose 6-phosphate + D-glucose  (cytoplasm)
   Genes: g.242144.CDS.2178 or g.242144.CDS.2319 or g.242144.CDS.1323 or g.242144.CDS.2178 or g.242144.CDS.1323 or g.242144.CDS.2319
   MetaNetX MNXR93692

24. aldose 1-epimerase (glucose), reversible, EC 5.1.3.3
   beta D-glucose ⇌ D-glucose  (cytoplasm)
   Genes: g.242144.CDS.2344
   MetaNetX MNXR93728

25. Hexokinase (D-Glucose:ATP), EC 2.7.1.1, 2.7.1.2
   ATP + D-glucose → ADP + D-Glucose 6-phosphate + H+  (cytoplasm)
   Genes: g.242144.CDS.560
   Rhea 17828; KEGG R00299; MetaNetX MNXR100612

26. Enolase, EC 4.2.1.11
   D-Glycerate 2-phosphate ⇌ H2O + Phosphoenolpyruvate  (cytoplasm)
   Genes: g.242144.CDS.1523 or g.242144.CDS.1609
   Rhea 10167; KEGG R00658; MetaNetX MNXR97932

27. Pyruvate Kinase, EC 2.7.1.40
   ADP + H+ + Phosphoenolpyruvate → ATP + Pyruvate  (cytoplasm)
   Genes: g.242144.CDS.909
   Rhea 18160; KEGG R00200; MetaNetX MNXR103371

28. fructose-1-phosphate kinase, EC 2.7.1.56
   ATP + D-Fructose 1-phosphate → ADP + D-Fructose 1,6-bisphosphate + H+  (cytoplasm)
   Genes: (g.242144.CDS.2483 and unknown gene) or g.242144.CDS.2519
   MetaNetX MNXR2301

29. ATPD-glucose 6-phosphotransferase, EC 2.7.1.1
   ATP + beta D-glucose → ADP + beta-D-glucose 6-phosphate + H+  (cytoplasm)
   Genes: g.242144.CDS.560
   MetaNetX MNXR5673

30. Phosphoenolpyruvate Carboxykinase (GTP), EC 4.1.1.32
   GTP + Oxaloacetate → CO2 + GDP + Phosphoenolpyruvate  (cytoplasm)
   Genes: g.242144.CDS.679
   MetaNetX MNXR69652

31. Phosphofructokinase, EC 2.7.1.11
   ATP + D-Tagatose 6-phosphate → ADP + H+ + D-Tagatose 1,6-biphosphate  (cytoplasm)
   Genes: (unknown gene and g.242144.CDS.2483) or g.242144.CDS.759 or g.242144.CDS.3465 or g.242144.CDS.3751 or g.242144.CDS.2519
   MetaNetX MNXR4173

32. Phosphoglycerate Mutase, EC 5.4.2.1, 5.4.2.11, 5.4.2.12
   D-Glycerate 2-phosphate ⇌ 3-Phospho-D-glycerate  (cytoplasm)
   Genes: g.242144.CDS.1429
   Rhea 15904; KEGG R01518; MetaNetX MNXR102547